Organism: Roseicitreum antarcticum ZS2-28, genome GCF_014681765.1 (Alphaproteobacteria); 7 of 12 orthologous groups of one pathway present.

- ribA, GTP cyclohydrolase II (COG0807; EC 3.5.4.25): H9529_RS00455 (WP_092886227.1, 381 aa), H9529_RS02980 (WP_092891442.1, 372 aa), H9529_RS08275 (WP_092887232.1, 371 aa)
  GTP + 4 H2O = 2,5-diamino-6-hydroxy-4-(5-phosphoribosylamino)-pyrimidine + formate + 2 phosphate + 3 H(+)
- RibD1, Diaminohydroxyphosphoribosylaminopyrimidine deaminase (COG0117; EC 3.5.4.26): H9529_RS06130 (WP_092891114.1, 359 aa)
  2,5-diamino-6-hydroxy-4-(5-phosphoribosylamino)-pyrimidine + H2O + H(+) = 5-amino-6-(5-phospho-D-ribosylamino)uracil + NH4(+)
- RibD2, 5-amino-6-(5-phosphoribosylamino)uracil reductase (COG1985; EC 1.1.1.193): H9529_RS00475 (WP_092885530.1, 274 aa), H9529_RS06130 (WP_092891114.1, 359 aa)
  5-amino-6-(5-phospho-D-ribitylamino)uracil + NADP(+) = 5-amino-6-(5-phospho-D-ribosylamino)uracil + NADPH + H(+)
- RibB, 3,4-dihydroxy-2-butanone 4-phosphate synthase (COG0108; EC 4.1.99.12): H9529_RS02980 (WP_092891442.1, 372 aa), H9529_RS08275 (WP_092887232.1, 371 aa)
  D-ribulose 5-phosphate = (2S)-2-hydroxy-3-oxobutyl phosphate + formate + H(+)
- RibE, 6,7-dimethyl-8-ribityllumazine synthase (COG0054; EC 2.5.1.78): H9529_RS02985 (WP_092891268.1, 185 aa)
  (2S)-2-hydroxy-3-oxobutyl phosphate + 5-amino-6-(D-ribitylamino)uracil = 6,7-dimethyl-8-(1-D-ribityl)lumazine + phosphate + 2 H2O + H(+)
- RibC, Riboflavin synthase (COG0307; EC 2.5.1.9): H9529_RS05265 (WP_092891714.1, 203 aa)
  2 6,7-dimethyl-8-(1-D-ribityl)lumazine + H(+) = 5-amino-6-(D-ribitylamino)uracil + riboflavin
- RibF1, FAD synthase (COG0196; EC 2.7.7.2): H9529_RS13000 (WP_092884915.1, 308 aa)
  FMN + ATP + H(+) = FAD + diphosphate
Not found in this genome: gch3 (COG2429), ArfB (COG1402), RibCA (COG1731), RifK (COG1339), RibL (COG0615)

Pathway or system: Riboflavin/FAD biosynthesis.
